cinnamate esters biosynthesis

Organism: Ricinus communis
Source: CastorbeanCyc enzyme list, placed on PMN pathways by enzyme name (computationally predicted pathway/genome database)

Steps:
1. UDP-α-D-glucose + trans-cinnamate => UDP + trans-cinnamoyl-β-D-glucoside (EC 2.4.1.177; CINNAMATE-GLUCOSYLTRANSFERASE-RXN)
   enzyme: trans-cinnamate glucosyltransferase, encoded by 30170.T000252, 29801.T000071, 29801.T000072, 29801.T000081, 29801.T000082, 29801.T000083, 29801.T000085, 29801.T000086, 29801.T000087, 29801.T000088, 29801.T000089, 29801.T000091, 29801.T000099, 29822.T000030, 29822.T000031, 29827.T000041

Genes (16): 30170.T000252, 29801.T000071, 29801.T000072, 29801.T000081, 29801.T000082, 29801.T000083, 29801.T000085, 29801.T000086, 29801.T000087, 29801.T000088, 29801.T000089, 29801.T000091, 29801.T000099, 29822.T000030, 29822.T000031, 29827.T000041

Identifier: PWY-5968
Pathway class: Cinnamate Biosynthesis
Evidence in the reference record: computational

Summary (from the reference record of this pathway):
Fragaria x ananassa fruits accumulate cinnamoyl glucose esters during fruit ripening. These esters may be the precursors of the extensive secondary metabolites that contribute to aroma and flavor of the fully ripe fruits. These glucosides either serves as storage compounds, activated intermediates or as bioactive defense compounds [PMID 17323078]. In Vanilla planifolia cultures, the induction of UDP-glc;trans cinnamic acid glucosyl-transferase happens after 24 hours after being elicited with kinetin [PMID 16668858]. trans-cinnamoyl-β-D-glucoside is an intermediate in the chlorogenic acid biosynthesis of Ipomoea batatas [PMID 6231280].
